EMBL GEMs Roseimaritima ulvae DSM 25454: genome-scale metabolic model of Roseimaritima ulvae DSM 25454
Built automatically with CarveMe from the RefSeq genome (Machado et al. 2018, PMID 30192979).

The model has 1532 reactions, 1089 metabolites and 711 genes. Metabolites by compartment: cytosol 804, periplasm 150, extracellular space 135.
The model file names no subsystems; reactions are grouped by the subsystem or pathway that their identifiers have in BiGG, VMH, KEGG or MetaCyc, so a group may be only a fragment of its pathway.

Subsystems (reactions, genes):
- Exchange and demand reactions: 135, 0
- Glycerophospholipid metabolism: 118, 16
- Cell Envelope Biosynthesis: 110, 34
- Transport, Inner Membrane: 105, 32
- Cofactor and Prosthetic Group Biosynthesis: 92, 90
- Alternate Carbon Metabolism: 87, 68
- Nucleotide Salvage Pathway: 87, 47
- Transport, Outer Membrane Porin: 60, 2
- Transport: 52, 47
- Membrane Lipid Metabolism: 50, 21
- Inorganic Ion Transport and Metabolism: 39, 23
- Arginine and proline metabolism: 37, 32
- Transport, extracellular: 32, 22
- Glycolysis / Gluconeogenesis: 25, 40
- Purine and Pyrimidine Biosynthesis: 22, 23
- Reactions with no subsystem: 21, 11
- Tyrosine, Tryptophan, and Phenylalanine Metabolism: 21, 26
- Lipopolysaccharide Biosynthesis / Recycling: 20, 14
- Methionine Metabolism: 19, 13
- Lysine metabolism: 16, 7
- Folate Metabolism: 16, 17
- Valine, leucine, and isoleucine metabolism: 15, 12
- Oxidative Phosphorylation: 14, 21
- Pentose phosphate pathway: 14, 19
- Cysteine Metabolism: 13, 22
- Membrane Metabolism: 13, 6
- Threonine and Lysine Metabolism: 12, 15
- Transport, Outer Membrane: 11, 3
- Citric Acid Cycle: 11, 17
- Amino acids and related molecules: 11, 8
- Nitrogen metabolism: 11, 9
- Histidine metabolism: 11, 14
- Vitamins and Cofactor Biosynthesis: 9, 11
- Glycine and Serine Metabolism: 9, 10
- Phosphate and sulfur: 8, 3
- Pyruvate metabolism: 7, 9
- Carbohydrates and related molecules: 7, 6
- Alanine and Aspartate Metabolism: 6, 12
- Fatty acid activation: 6, 3
- Glutamate metabolism: 6, 7
- NAD Metabolism: 6, 4
- Amino Acid Metabolism: 5, 6
- Sulfur metabolism: 5, 5
- Methylglyoxal Metabolism: 5, 4
- Glycolysis: 4, 1
- Nucleotides: 4, 4
- TCA cycle: 4, 3
- 4 hydroxyphenylacetate catabolism: 4, 2
- Glycine, serine, alanine, and threonine metabolism: 4, 4
- Anaplerotic Reactions: 4, 5
- Aromatic Acid Breakdown: 3, 2
- Fatty Acid Degradation: 3, 4
- Riboflavin metabolism: 3, 2
- Lysine biosynthesis: 3, 2
- Nucleotide Metabolism: 3, 3
- Murein Recycling: 3, 3
- Other Amino Acid Metabolism: 3, 2
- Membrane bioenergetics: 3, 1
- Pyrimidine metabolism: 3, 3
- Folate biosynthesis: 3, 3
- Polyprenyl Metabolism: 3, 2
- Fatty Acid Metabolism: 3, 0
- Fructose and mannose metabolism: 3, 4
- Energy Metabolism: 3, 1
- Central Metabolism: 3, 6
- Galactose metabolism: 3, 1
- Glyoxylate and dicarboxylate metabolism: 3, 4
- Fatty acid synthesis: 3, 2
- Pentose and glucuronate interconversions: 3, 2
- Coenzymes and prosthetic groups: 2, 2
- Glycerolipid metabolism: 2, 5
- Redox Metabolism: 2, 5
- Alternate Carbon and Nitrogen source, Amines and Polyamines Metabolism: 2, 1
- Butanoate metabolism: 2, 4
- Aromatic Compound degradation: 2, 0
- cyanophycin metabolism: 2, 2
- Glycine, serine and threonine metabolism: 2, 5
- Respiratory chain: 2, 3
- Glyoxylate Metabolism: 2, 1
- Glutathione metabolism: 2, 2
- Biomass and maintenance functions: 2, 4
- Gluconeogenesis: 2, 2
- Respiration: 2, 2
- Xylan Metabolism: 2, 1
- Benzoate degradation: 1, 1
- Urea cycle and metabolism of amino groups: 1, 1
- Carbohydrate Metabolism: 1, 0
- Murein Biosynthesis: 1, 0
- Pyruvate Met: 1, 1
- Thiamine metabolism: 1, 1
- Purine metabolism (De novo): 1, 2
- IMP Biosynthesis: 1, 0
- Stickland Reaction: 1, 1
- Phenylalanine, tyrosine and tryptophan biosynthesis: 1, 2
- UTP/CTP de novo Synthesis: 1, 0
- Pyrimidine catabolism: 1, 2
- Putative Transporters: 1, 0
- One carbon pool by folate: 1, 1
- Tyrosine metabolism: 1, 1
- Lipids: 1, 2
- Fatty acid elongation: 1, 2
- Channel-type facilitator: 1, 4
- Laminarine Metabolism: 1, 1
- Starch and sucrose metabolism: 1, 1
- Inositol phosphate metabolism: 1, 0
- 1 2 Propanediol Catabolism: 1, 1
- Nicotinate and nicotinamide metabolism: 1, 1
- Purine metabolism: 1, 1
- Other: 1, 0
- Nitrite metabolism: 1, 1
- Photorespiration/Glyoxylate Degredation: 1, 0
- Propanoate metabolism: 1, 0
- CoA Biosynthesis: 1, 1
- Nucleotides and nucleic acids: 1, 1
- Vitamin B6 metabolism: 1, 1
- Pyridoxine Metabolism: 1, 1
- Alternate Carbon source: 1, 1
- Secondary transporters: 1, 0
- Glycogen and sucrose metabolism: 1, 1
- SUC transport: 1, 0
- Sulfur Cysteine and methionine metabolism: 1, 1
- Lipopolysaccharide biosynthesis: 1, 1
- Cofactor and Prosthetic Group Metabolism: 1, 5
- Tryptophan metabolism: 1, 1
- Aminosugar metabolism: 1, 1
- Aromatic Compounds Degradation, B Ketoadipate pathway: 1, 1

Biomass reaction Biomass reaction: 0.000215957 10-Formyltetrahydrofolate + 0.497466 L-Alanine + 0.000215957 S-Adenosyl-L-methionine + 0.286451 L-Arginine + 0.233442 L-Asparagine + 0.233442 L-Aspartate + 52.4155 ATP + 0.00504062 Calcium + 0.00504062 Chloride + 0.000557809 Coenzyme A + 9.68419e-05 Co2+ + 0.129292 CTP + 0.000686609 Cu2+ + 0.0886878 L-Cysteine + 0.0253397 DATP + 0.0261638 DCTP + 0.0261638 DGTP + 0.0253397 DTTP + 0.000215957 Flavin adenine dinucleotide oxidized + 0.00650293 Fe2+ + 0.00756142 Fe3+ + 0.254849 L-Glutamine + 0.254849 L-Glutamate + 0.59329 Glycine + 0.208303 GTP + 47.0666 H2O + 0.0917461 L-Histidine + 0.281354 L-Isoleucine + 0.189029 Potassium + 0.436303 L-Leucine + 0.332324 L-Lysine + 0.148832 L-Methionine + 0.00840103 Magnesium + 0.000215957 5,10-Methylenetetrahydrofolate + 0.000669178 Mn2+ + 9.68419e-05 Menaquinol 8 + 0.00177318 Nicotinamide adenine dinucleotide + 0.000432883 Nicotinamide adenine dinucleotide phosphate + 0.179414 L-Phenylalanine + 0.214074 L-Proline + 0.000215957 Pyridoxal 5'-phosphate + 0.000215957 Riboflavin + 0.208977 L-Serine + 0.004201 Sulfate + 0.000215957 5,6,7,8-Tetrahydrofolate + 0.000215957 Thiamine diphosphate + 0.245675 L-Threonine + 0.0550478 L-Tryptophan + 0.133541 L-Tyrosine + 0.0968419 Undecaprenyl-diphospho-N-acetylmuramoyl-(N-acetylglucosamine)-L-ala-D-glu-meso-2,6-diaminopimeloyl-D-ala-D-ala + 0.139553 UTP + 0.409798 L-Valine + 0.000330231 Zinc => 52.2462 ADP + 52.2462 H+ + 52.242 Phosphate + 0.749462 Diphosphate